Folate biosynthesis in Riemerella anatipestifer RA-CH-1

Genome GCF_000295655.1 (Bacteroidota); 8 of 9 orthologous groups present.

- FolE, GTP cyclohydrolase I (COG0302; EC 3.5.4.16): B739_RS02120 (WP_014937491.1, 221 aa)
- NIF3, GTP cyclohydrolase II (COG0327; EC 3.5.4.16): B739_RS08020 (WP_014938512.1, 365 aa)
- PhoA, Alkaline phosphatase (COG1785; EC 3.1.3.1): B739_RS00550 (WP_014937202.1, 605 aa), B739_RS07055 (WP_004920320.1, 470 aa)
- FolB, Dihydroneopterin aldolase (COG1539; EC 4.1.2.25): B739_RS01630 (WP_014937409.1, 120 aa)
- FolK, 7,8-dihydro-6-hydroxymethylpterin-pyrophosphokinase (COG0801; EC 2.7.6.3): B739_RS06870 (WP_014938317.1, 149 aa)
- FolP, Dihydropteroate synthase (COG0294; EC 2.5.1.15): B739_RS07325 (WP_014938403.1, 274 aa)
- FolC, Folylpolyglutamate synthase/Dihydrofolate synthase (COG0285; EC 6.3.2.12;EC 6.3.2.17): B739_RS02860 (WP_014937624.1, 415 aa)
- FolA, Dihydrofolate reductase (COG0262; EC 1.5.1.3): B739_RS05625 (WP_041320524.1, 163 aa)
Not found in this genome: FolE2 (COG1469)
